Organism: Hyperthermus butylicus DSM 5456, genome GCF_000015145.1 (Crenarchaeota); 2 of 11 orthologous groups of one pathway present.

- Gad, Gluconate dehydratase (COG4948; EC 4.2.1.39): HBUT_RS08870 (WP_011821858.1, 393 aa)
- GckA, Glycerate 2-kinase (COG2379; EC 2.7.1.165): HBUT_RS01205 (WP_011821419.1, 463 aa)
Not found in this genome: Gdh (COG1063), Gld (COG2303), Gnl (COG3386), GntK (COG3265), GntF (COG1070), CutA (COG1529), CutB (COG1319), CutC (COG2080), GarK (COG1929)

Pathway or system: Non-phosphorylated Entner-Doudoroff pathway.
